L-tryptophan biosynthesis in Ochrobactrum soli

Class: Amino-acid biosynthesis. Proteins placed by automatic annotation (unreviewed entries).

Sub-pathway: L-tryptophan from chorismate
Step 1 of 5: anthranilate synthase (EC 4.1.3.27). Genes: HKX02_16135 (A0A2P9HQD8)
  chorismate + L-glutamine = anthranilate + pyruvate + L-glutamate + H(+) [RHEA:21732]
Step 2 of 5: anthranilate phosphoribosyltransferase (EC 2.4.2.18). Genes: trpD (HKX02_14860, A0A849KU22)
  N-(5-phospho-beta-D-ribosyl)anthranilate + diphosphate = 5-phospho-alpha-D-ribose 1-diphosphate + anthranilate [RHEA:11768]
Step 3 of 5: phosphoribosylanthranilate isomerase (EC 5.3.1.24). Genes: trpF (HKX02_02920, A0A849KCR7)
  N-(5-phospho-beta-D-ribosyl)anthranilate = 1-(2-carboxyphenylamino)-1-deoxy-D-ribulose 5-phosphate [RHEA:21540]
Step 4 of 5: indole-3-glycerol-phosphate synthase (EC 4.1.1.48). Genes: trpC (HKX02_14855, A0A849KPE1)
  1-(2-carboxyphenylamino)-1-deoxy-D-ribulose 5-phosphate + H(+) = (1S,2R)-1-C-(indol-3-yl)glycerol 3-phosphate + CO2 + H2O [RHEA:23476]
Step 5 of 5: tryptophan synthase (EC 4.2.1.20). Genes: trpA (HKX02_02935, A0A849KP68), trpB (HKX02_02925, A0A849KVB3)
  (1S,2R)-1-C-(indol-3-yl)glycerol 3-phosphate + L-serine = D-glyceraldehyde 3-phosphate + L-tryptophan + H2O [RHEA:10532]
